Pathway: Arginine and proline metabolism - Sphingopyxis alaskensis
KEGG pathway sal00330
Organism: Sphingopyxis alaskensis (Prokaryotes > Bacteria > Alphaproteobacteria > Sphingopyxis)
The steps and any description are KEGG's general ones. This genome's genes are matched to them by orthology.
Class: Metabolism > Amino acid metabolism

[Proline biosynthesis, glutamate => proline (module M00015, complete in this genome)]
1) L-Glutamate => L-Glutamyl 5-phosphate. ATP + L-Glutamate <=> ADP + L-Glutamyl 5-phosphate (R00239, EC 2.7.2.11). Catalysed by glutamate 5-kinase: Sala_2219.
2) L-Glutamyl 5-phosphate => L-Glutamate 5-semialdehyde. L-Glutamate 5-semialdehyde + Orthophosphate + NADP+ <=> L-Glutamyl 5-phosphate + NADPH + H+ (R03313, EC 1.2.1.41). Catalysed by glutamate-5-semialdehyde dehydrogenase: Sala_0581.
3) L-Glutamate 5-semialdehyde <=> (S)-1-Pyrroline-5-carboxylate. L-Glutamate 5-semialdehyde <=> (S)-1-Pyrroline-5-carboxylate + H2O (R03314). Non-enzymatic.
4) (S)-1-Pyrroline-5-carboxylate <=> L-Proline. L-Proline + NADP+ <=> (S)-1-Pyrroline-5-carboxylate + NADPH + H+ (R01251, EC 1.5.1.2). Catalysed by pyrroline-5-carboxylate reductase: Sala_0045.

[Polyamine biosynthesis, arginine => ornithine => putrescine (module M00134, complete in this genome)]
1) L-Arginine => L-Ornithine. L-Arginine + H2O <=> L-Ornithine + Urea (R00551, EC 3.5.3.1). Catalysed by arginase: Sala_1723.
2) L-Ornithine => Putrescine. L-Ornithine <=> Putrescine + CO2 (R00670, EC 4.1.1.17). Catalysed by ornithine decarboxylase: Sala_1197.

[Proline degradation, proline => glutamate (module M00970, complete in this genome)]
1) L-Proline => (S)-1-Pyrroline-5-carboxylate. L-Proline + Quinone <=> (S)-1-Pyrroline-5-carboxylate + Hydroquinone (R01253, EC 1.5.5.2). Catalysed by RHH-type transcriptional regulator, proline utilization regulon repressor / proline dehydrogenase / delta 1-pyrroline-5-carboxylate dehydrogenase: Sala_2773.
2) (S)-1-Pyrroline-5-carboxylate <=> L-Glutamate 5-semialdehyde. L-Glutamate 5-semialdehyde <=> (S)-1-Pyrroline-5-carboxylate + H2O (R03314). Non-enzymatic.
3) L-Glutamate 5-semialdehyde => L-Glutamate. L-Glutamate 5-semialdehyde + NADP+ + H2O <=> L-Glutamate + NADPH + H+ (R13148, EC 1.2.1.88). Catalysed by RHH-type transcriptional regulator, proline utilization regulon repressor / proline dehydrogenase / delta 1-pyrroline-5-carboxylate dehydrogenase: Sala_2773.

[Arginine succinyltransferase pathway, arginine => glutamate (module M00879, partly present)]
1) L-Arginine => N2-Succinyl-L-arginine. Succinyl-CoA + L-Arginine <=> CoA + N2-Succinyl-L-arginine (R00832, EC 2.3.1.109). Catalysed by arginine N-succinyltransferase: Sala_1940.
2) N2-Succinyl-L-arginine => N2-Succinyl-L-ornithine. N2-Succinyl-L-arginine + 2 H2O <=> N2-Succinyl-L-ornithine + CO2 + 2 Ammonia (R04189, EC 3.5.3.23). Catalysed by succinylarginine dihydrolase: Sala_1941.
3) N2-Succinyl-L-ornithine => N-Succinyl-L-glutamate 5-semialdehyde. Reaction R04217. No gene is listed for this step.
4) N-Succinyl-L-glutamate 5-semialdehyde => N-Succinyl-L-glutamate. N-Succinyl-L-glutamate 5-semialdehyde + NAD+ + H2O <=> N-Succinyl-L-glutamate + NADH + H+ (R05049, EC 1.2.1.71). Catalysed by succinylglutamic semialdehyde dehydrogenase: Sala_0773.
5) N-Succinyl-L-glutamate => L-Glutamate. Reaction R00411. No gene is listed for this step.

[Further reactions]
- N4-Acetylaminobutanal => 4-Acetamidobutanoate. N4-Acetylaminobutanal + NAD+ + H2O <=> 4-Acetamidobutanoate + NADH + H+ (R05050, EC 1.2.1.3). Catalysed by aldehyde dehydrogenase (NAD+): Sala_0154, Sala_0902.
- gamma-L-Glutamylputrescine => gamma-Glutamyl-gamma-aminobutyraldehyde. gamma-L-Glutamylputrescine + H2O + Oxygen <=> gamma-Glutamyl-gamma-aminobutyraldehyde + Ammonia + Hydrogen peroxide (R07415, EC 1.4.3.-). Catalysed by gamma-glutamylputrescine oxidase: Sala_1120.
- (S)-1-Pyrroline-5-carboxylate <=> L-Proline. L-Proline + NAD+ <=> (S)-1-Pyrroline-5-carboxylate + NADH + H+ (R01248, EC 1.5.1.2). Catalysed by pyrroline-5-carboxylate reductase: Sala_0045.
- Agmatine => N-Carbamoylputrescine. Agmatine + H2O <=> N-Carbamoylputrescine + Ammonia (R01416, EC 3.5.3.12). Catalysed by agmatine deiminase: Sala_1030.
- N-Carbamoylputrescine => Putrescine. N-Carbamoylputrescine + H2O <=> Putrescine + CO2 + Ammonia (R01152, EC 3.5.1.53). Catalysed by N-carbamoylputrescine amidase: Sala_1383.
- 4-Aminobutyraldehyde => 4-Aminobutanoate. 4-Aminobutyraldehyde + NADP+ + H2O <=> 4-Aminobutanoate + NADPH + H+ (R01986, EC 1.2.1.3). Catalysed by aldehyde dehydrogenase (NAD+): Sala_0154, Sala_0902.
- 4-Aminobutyraldehyde => 4-Aminobutanoate. 4-Aminobutyraldehyde + NAD+ + H2O <=> 4-Aminobutanoate + NADH + H+ (R02549, EC 1.2.1.3). Catalysed by aldehyde dehydrogenase (NAD+): Sala_0154, Sala_0902.
- Carboxyspermidine => Spermidine. Carboxyspermidine <=> Spermidine + CO2 (R09081, EC 4.1.1.96). Catalysed by carboxynorspermidine decarboxylase: Sala_1198.
- N1-[(S)-3-amino-3-carboxypropyl]agmatine => N1-(3-Aminopropyl)agmatine. N1-[(S)-3-amino-3-carboxypropyl]agmatine <=> N1-(3-Aminopropyl)agmatine + CO2 (R13284, EC 4.1.1.127). Catalysed by carboxyaminopropylagmatine decarboxylase: Sala_1198.
- L-Glutamate 5-semialdehyde => L-Glutamate. L-Glutamate 5-semialdehyde + NAD+ + H2O <=> L-Glutamate + NADH + H+ (R00245, EC 1.2.1.88). Catalysed by RHH-type transcriptional regulator, proline utilization regulon repressor / proline dehydrogenase / delta 1-pyrroline-5-carboxylate dehydrogenase: Sala_2773.
- (S)-1-Pyrroline-5-carboxylate => L-Glutamate. (S)-1-Pyrroline-5-carboxylate + NAD+ + 2 H2O <=> L-Glutamate + NADH + H+ (R00707, EC 1.2.1.88). Catalysed by RHH-type transcriptional regulator, proline utilization regulon repressor / proline dehydrogenase / delta 1-pyrroline-5-carboxylate dehydrogenase: Sala_2773.
- L-Proline => Hydroxyproline. L-Proline + 2-Oxoglutarate + Oxygen <=> Hydroxyproline + Succinate + CO2 (R01252, EC 1.14.11.2). Catalysed by prolyl 4-hydroxylase: Sala_1522.
- L-1-Pyrroline-3-hydroxy-5-carboxylate => Hydroxyproline. Hydroxyproline + NAD+ <=> L-1-Pyrroline-3-hydroxy-5-carboxylate + NADH + H+ (R03291, EC 1.5.1.2). Catalysed by pyrroline-5-carboxylate reductase: Sala_0045.
- L-1-Pyrroline-3-hydroxy-5-carboxylate => Hydroxyproline. Hydroxyproline + NADP+ <=> L-1-Pyrroline-3-hydroxy-5-carboxylate + NADPH + H+ (R03293, EC 1.5.1.2). Catalysed by pyrroline-5-carboxylate reductase: Sala_0045.
- L-4-Hydroxyglutamate semialdehyde => L-erythro-4-Hydroxyglutamate. L-erythro-4-Hydroxyglutamate + NADH + H+ <=> L-4-Hydroxyglutamate semialdehyde + NAD+ + H2O (R05051, EC 1.2.1.88). Catalysed by RHH-type transcriptional regulator, proline utilization regulon repressor / proline dehydrogenase / delta 1-pyrroline-5-carboxylate dehydrogenase: Sala_2773.
- L-erythro-4-Hydroxyglutamate => (4R)-4-Hydroxy-2-oxoglutarate. L-erythro-4-Hydroxyglutamate + 2-Oxoglutarate <=> (4R)-4-Hydroxy-2-oxoglutarate + L-Glutamate (R05052, EC 2.6.1.1). Catalysed by aspartate aminotransferase: Sala_0172.
- L-1-Pyrroline-3-hydroxy-5-carboxylate => L-erythro-4-Hydroxyglutamate. L-1-Pyrroline-3-hydroxy-5-carboxylate + NAD+ + 2 H2O <=> L-erythro-4-Hydroxyglutamate + NADH + H+ (R04444, EC 1.2.1.88). Catalysed by RHH-type transcriptional regulator, proline utilization regulon repressor / proline dehydrogenase / delta 1-pyrroline-5-carboxylate dehydrogenase: Sala_2773.
- L-1-Pyrroline-3-hydroxy-5-carboxylate => L-erythro-4-Hydroxyglutamate. L-1-Pyrroline-3-hydroxy-5-carboxylate + NADP+ + 2 H2O <=> L-erythro-4-Hydroxyglutamate + NADPH + H+ (R04445, EC 1.2.1.88). Catalysed by RHH-type transcriptional regulator, proline utilization regulon repressor / proline dehydrogenase / delta 1-pyrroline-5-carboxylate dehydrogenase: Sala_2773.
- Peptide => L-Proline. Peptide + H2O <=> L-Proline + Peptide (R00135, EC 3.4.11.5). Catalysed by proline iminopeptidase: Sala_2006.
- Carboxynorspermidine => Norspermidine. Carboxynorspermidine <=> Norspermidine + CO2 (R09082, EC 4.1.1.96). Catalysed by carboxynorspermidine decarboxylase: Sala_1198.

[Modules complete in this genome]
- Polyamine biosynthesis, arginine => ornithine => putrescine (M00134)
- Proline biosynthesis, glutamate => proline (M00015)
- Proline degradation, proline => glutamate (M00970)
